EMBL GEMs Planomicrobium glaciei CGMCC 1 6846: 4 hydroxyphenylacetate catabolism
Organism: Planomicrobium glaciei CGMCC 1 6846
5 reactions and 4 genes.
The model file names no subsystems; reactions are grouped by the subsystem or pathway that their identifiers have in BiGG, VMH, KEGG or MetaCyc, so a group may be only a fragment of its pathway.

- FADH2 + O2 + 4-Hydroxyphenylacetate -> FAD + H2O + 3-4-Dihydroxyphenylacetate in the cytosol. 4 hydroxyphenylacetate 3 monooxygenase FADH2 (EC 1.14.14.9), encoded by WP_074509699.1.
- O2 + 3-4-Dihydroxyphenylacetate -> H+ + 2-Hydroxy-5-carboxymethylmuconate-Semialdehyde in the cytosol. 3 4 dihydroxyphenylacetate 2 3 dioxygenase (EC 1.13.11.15), no gene assigned.
- H2O + NAD+ + 2-Hydroxy-5-carboxymethylmuconate-Semialdehyde -> 2 H+ + NADH + 5-Carboxymethyl-2-hydroxymuconate in the cytosol. 4 carboxy 2 hydroxymuconate 6 semialdehyde dehydrogenase (EC 1.2.1.60), encoded by WP_036802622.1.
- H+ + NADH + O2 + 4-Hydroxyphenylacetate -> H2O + NAD+ + 3-4-Dihydroxyphenylacetate in the cytosol. 4 hydroxyphenylacetate 3 monooxygenase nadh (EC 1.14.14.9), encoded by WP_074508848.1 or WP_074509699.1 or (WP_074508848.1 and WP_074509699.1).
- H+ + 5-Carboxy-2-oxohept-3-enedioate -> CO2 + 2-Hydroxyhepta-2-4-dienedioate in the cytosol. 5 carboxy 2 oxohept 3 enedioate decarboxylation, encoded by WP_074509965.1.

Genes: WP_074509699.1, WP_036802622.1, WP_074508848.1, WP_074509965.1